phaeogem Pleurocladia lacustris: glycogen degradation I
Organism: Pleurocladia lacustris
5 reactions and 22 genes.

1. glycogen phosphorylase
   a glycogen + phosphate → an α-limit dextrin + α-D-glucopyranose 1-phosphate  (cytosol)
   Genes: (P_lacustris_contig28_8190_1) or (P_lacustris_contig1163_1257_1) or (P_lacustris_contig894_15408_1)

2. alpha-D-Glucose 1-phosphate 1,6-phosphomutase
   α-D-glucopyranose 1-phosphate ⇌ D-glucopyranose 6-phosphate  (cytosol)
   Genes: (P_lacustris_contig709_13712_1) or (P_lacustris_contig985_16152_1) or (P_lacustris_contig299_8478_1) or (P_lacustris_contig2253_6708_1) or (P_lacustris_contig827_14810_1) or (P_lacustris_contig1359_2534_1) or (P_lacustris_contig955_15928_1) or (P_lacustris_contig955_15928_1 and P_lacustris_contig955_15926_1) or (P_lacustris_contig955_15926_1)

3. Amylomaltase (maltotriose)
   maltotetraose + D-glucopyranose ⇌ maltotriose + maltose  (cytosol)
   Genes: P_lacustris_contig74_14007_1

4. Maltodextrin glucosidase (maltotriose)
   maltotriose + H2O → maltose + D-glucopyranose  (cytosol)
   Genes: (P_lacustris_contig164_4098_1 and P_lacustris_contig164_4097_1) or (P_lacustris_contig341_9159_1) or (P_lacustris_contig134_2407_1) or (P_lacustris_contig134_2406_1 and P_lacustris_contig134_2407_1)

5. ATP:D-glucose 6-phosphotransferase
   D-glucopyranose + ATP → D-glucopyranose 6-phosphate + ADP + H+  (cytosol)
   Genes: (P_lacustris_contig1155_1192_1) or (P_lacustris_contig378_9683_1) or (P_lacustris_contig781_14406_1) or (P_lacustris_contig34_9125_1) or (P_lacustris_contig2252_6701_1)